Clostridioides difficile W0003a
===============================

Carbohydrate-active enzymes of this genome, by CAZy family (locus or protein name [GenBank protein]).
Taxonomy ID: 1496
Lineage: cellular organisms; Bacteria; Bacillati; Bacillota; Clostridia; Peptostreptococcales; Peptostreptococcaceae; Clostridioides
Glycoside Hydrolases (GH) in 39 proteins; GlycosylTransferases (GT) in 27 proteins; Carbohydrate Esterases (CE) in 11 proteins; Carbohydrate-Binding Modules (CBM) in 4 proteins

GH1 (7): CWR54_15255 [AUA30365.1]; CWR54_03985 [AUA28227.1]; CWR54_15095 [AUA30335.1]; CWR54_15285 [AUA30371.1]; CWR54_01840 [AUA27834.1]; CWR54_15205 [AUA30355.1]; CWR54_15010 [AUA30319.1]
GH4 (4): CWR54_12395 [AUA29824.1]; CWR54_14355 [AUA30193.1]; CWR54_14890 [AUA31066.1]; CWR54_04210 [AUA28271.1]
GH5 (2): CWR54_12590 [AUA29857.1]; CWR54_18695 [AUA30957.1]
GH13 (3): CWR54_04320 [AUA28293.1]; CWR54_15070 [AUA30330.1]; CWR54_02140 [AUA27886.1]
GH18 (1): CWR54_06710 [AUA28744.1]
GH23 (3): CWR54_05090 [AUA28435.1]; CWR54_15435 [AUA30397.1]; CWR54_01140 [AUA27702.1]
GH31 (1): CWR54_14945 [AUA30306.1]
GH32 (1): CWR54_08685 [AUA29120.1]
GH38 (3): CWR54_15040 [AUA30325.1]; CWR54_14655 [AUA30253.1]; CWR54_12710 [AUA29881.1]
GH43+CBM91 (1): CWR54_18700 [AUA30958.1]
GH65 (2): CWR54_10715 [AUA29507.1]; CWR54_15280 [AUA30370.1]
GH73 (3): CWR54_04690 [AUA28364.1]; CWR54_06025 [AUA28616.1]; CWR54_10710 [AUA29506.1]
GH113 (1): CWR54_04680 [AUA28362.1]
GH123 (1): CWR54_12595 [AUA29858.1]
GH170 (2): CWR54_14825 [AUA30286.1]; CWR54_18035 [AUA30888.1]
GH190 (1): CWR54_02525 [AUA27958.1]
GHnc (1): CWR54_10740 [AUA29512.1]
GT1 (1): CWR54_15225 [AUA30359.1]
GT2 (10): CWR54_13790 [AUA30088.1]; CWR54_16590 [AUA30616.1]; CWR54_01215 [AUA27717.1]; CWR54_04670 [AUA28360.1]; CWR54_13770 [AUA30084.1]; CWR54_13775 [AUA30085.1]; CWR54_12585 [AUA29856.1]; CWR54_13780 [AUA30086.1]; CWR54_05530 [AUA28521.1]; CWR54_01210 [AUA27716.1]
GT4 (2): CWR54_13760 [AUA30083.1]; CWR54_04110 [AUA28251.1]
GT5 (1): CWR54_04310 [AUA28291.1]
GT28 (4): CWR54_13535 [AUA30039.1]; CWR54_18400 [AUA30944.1]; CWR54_13135 (MurG) [AUA29963.1]; CWR54_06215 [AUA31018.1]
GT32 (1): CWR54_13800 [AUA30090.1]
GT35 (1): CWR54_04315 [AUA28292.1]
GT44 (2): CWR54_03150 [AUA28067.1]; CWR54_03130 (TcdB) [AUA28063.1]
GT51 (2): CWR54_11800 [AUA29707.1]; CWR54_03805 [AUA28192.1]
GT119 (2): CWR54_13140 [AUA29964.1]; CWR54_05200 [AUA28457.1]
GT125 (1): CWR54_13795 [AUA30089.1]
CE4 (9): CWR54_13505 (PdaA) [AUA30033.1]; CWR54_06765 [AUA28754.1]; CWR54_16200 [AUA30540.1]; CWR54_16150 [AUA30530.1]; CWR54_07180 [AUA28830.1]; CWR54_06695 (PdaA) [AUA28741.1]; CWR54_13530 [AUA30038.1]; CWR54_12860 [AUA29909.1]; CWR54_07355 [AUA28863.1]
CE9 (2): CWR54_17030 (NagA) [AUA30696.1]; CWR54_04565 (NagA) [AUA28341.1]
CBM34+GH13 (1): CWR54_10725 [AUA29509.1]
CBM48+GH13 (1): CWR54_12490 [AUA29840.1]
CBM50 (1): CWR54_17640 [AUA30813.1]